One subsystem of AGORA2 Clostridium methoxybenzovorans SR3, a genome-scale metabolic model of Clostridium methoxybenzovorans SR3, version 2.01: 5 reactions and 8 genes.

1. acetyl-CoA: 4-hydroxybutanoate CoA transferase, EC 2.8.3.-
   4-Hydroxybutanoate + Acetyl-CoA ⇌ 4-Hydroxybutyryl-CoA + Acetate  (cytosol)
   Genes: g.209093.CDS.863 or g.209093.CDS.128

2. 3-hydroxybutyryl-CoA dehydratase, EC 4.2.1.55
   4-Hydroxybutyryl-CoA ⇌ 3-Butenoyl-CoA + H2O  (cytosol)
   Genes: g.209093.CDS.893

3. Vinylacetyl-CoA delta3-delta2-isomerase, EC 5.3.3.3
   3-Butenoyl-CoA ⇌ crotonoyl-CoA(4-)  (cytosol)
   Genes: g.209093.CDS.893

4. acyl-CoA dehydrogenase (butanoyl-CoA), EC 1.3.8.1
   crotonoyl-CoA(4-) + H+ + NADH ⇌ Butanoyl-CoA + NAD+  (cytosol)
   Genes: g.209093.CDS.168 or g.209093.CDS.1061 or g.209093.CDS.1265 or g.209093.CDS.90

5. acetoacetyl-CoA reductase reversible
   Acetoacetyl-CoA + H+ + NADPH → (S)-3-hydroxybutanoyl-CoA(4-) + NADP+  (cytosol)
   Genes: g.209093.CDS.86 or g.209093.CDS.86

Genes: g.209093.CDS.893, g.209093.CDS.863, g.209093.CDS.128, g.209093.CDS.168, g.209093.CDS.1061, g.209093.CDS.1265, g.209093.CDS.90, g.209093.CDS.86

Subsystem: Butanoate metabolism